Organism: Streptomyces qinglanensis. Proteins placed by automatic annotation (unreviewed entries).

Other members. Genes: SAMN05421870_112147 (A0A1H9VME6)

Pathway: protein glycosylation (protein modification) in Streptomyces qinglanensis.
